Organism: Capsicum annuum
Source: MapMan bin assignment (PLAZA 5.0)

6-dehydrogenase (9):
CAN.G155.9, CAN.G206.211, CAN.G979.8, CAN.G8687.1, CAN.G834.12, CAN.G587.36, CAN.G155.8, CAN.G206.207, CAN.G479.24

Myo-inositol oxidation pathway (6):
CAN.G1241.1, CAN.G143.23, CAN.G405.5, CAN.G473.20, CAN.G635.38, CAN.G706.29

MapMan bin: Carbohydrate metabolism > nucleotide sugar biosynthesis > UDP-D-glucuronic acid biosynthesis
Identifier: 3.13.3
Parent bin: Carbohydrate metabolism > nucleotide sugar biosynthesis
Child terms with annotated genes: Carbohydrate metabolism > nucleotide sugar biosynthesis > UDP-D-glucuronic acid biosynthesis > UDP-D-glucose 6-dehydrogenase (9); Carbohydrate metabolism > nucleotide sugar biosynthesis > UDP-D-glucuronic acid biosynthesis > myo-inositol oxidation pathway (MIOP) (6)
